MapMan bin: Vesicle trafficking > post-Golgi trafficking > vesicle tethering > RAB-GTPase guanyl-nucleotide exchange
Species: Ceratophyllum demersum
Database: MapMan bin assignment (PLAZA 5.0)
Identifier: 22.3.4.3
Parent bin: Vesicle trafficking > post-Golgi trafficking > vesicle tethering
Child terms with annotated genes: Vesicle trafficking > post-Golgi trafficking > vesicle tethering > RAB-GTPase guanyl-nucleotide exchange > RAB-H1 GTPase nucleotide exchange factor (LOT) (2)

Vesicle trafficking > post-Golgi trafficking > vesicle tethering > RAB-GTPase guanyl-nucleotide exchange > RAB-H1 GTPase nucleotide exchange factor (LOT) (2):
- CDE02G2175
- CDE08G0826
